Arginine and proline metabolism in Thiomicrospira cyclica ALM1
Subsystem of EMBL GEMs Thiomicrospira cyclica ALM1, a genome-scale metabolic model of Thiomicrospira cyclica ALM1. It holds 23 reactions and 20 genes.
The model file names no subsystems; reactions are grouped by the subsystem or pathway that their identifiers have in BiGG, VMH, KEGG or MetaCyc, so a group may be only a fragment of its pathway.

reaction | equation | compartment | EC | gene rule | PMID
4-aminobutyrate transaminase | 4-Aminobutanoate + 2-Oxoglutarate → L-Glutamate + Succinic semialdehyde | cytosol | 2.6.1.19 | WP_013835847.1 | -
N-acetylglutamate synthase | Acetyl-CoA + L-Glutamate → N-Acetyl-L-glutamate + CoA + H+ | cytosol | 2.3.1.1 | WP_013834765.1 or WP_013834772.1 | -
Acetylglutamate kinase | N-Acetyl-L-glutamate + ATP → N-Acetyl-L-glutamyl 5-phosphate + ADP | cytosol | 2.7.2.8 | WP_013834834.1 | -
N-acetyl-g-glutamyl-phosphate reductase | N-Acetyl-L-glutamate 5-semialdehyde + NADP+ + Phosphate ⇌ N-Acetyl-L-glutamyl 5-phosphate + H+ + NADPH | cytosol | 1.2.1.38 | WP_041435246.1 | -
Acetylornithine transaminase | N2-Acetyl-L-ornithine + 2-Oxoglutarate ⇌ N-Acetyl-L-glutamate 5-semialdehyde + L-Glutamate | cytosol | 2.6.1.11 | WP_013835847.1 | -
Glutamate 5-kinase | ATP + L-Glutamate → ADP + L-Glutamate 5-phosphate | cytosol | 2.7.2.11 | WP_013834728.1 | -
Glutamate-5-semialdehyde dehydrogenase | L-Glutamate 5-phosphate + H+ + NADPH → L-Glutamate 5-semialdehyde + NADP+ + Phosphate | cytosol | 1.2.1.41 | WP_013835921.1 | -
L-glutamate 5-semialdehyde dehydratase (spontaneous) | L-Glutamate 5-semialdehyde → 1-Pyrroline-5-carboxylate + H+ + H2O | cytosol | - | none (spontaneous) | -
Pyrroline-5-carboxylate reductase | 1-Pyrroline-5-carboxylate + 2 H+ + NADPH → NADP+ + L-Proline | cytosol | 1.5.1.2 | WP_013834893.1 | -
Succinate-semialdehyde dehydrogenase (NAD) | H2O + NAD+ + Succinic semialdehyde → 2 H+ + NADH + Succinate | cytosol | 1.2.1.24 | WP_013834856.1 | -
Succinate-semialdehyde dehydrogenase (NADP) | H2O + NADP+ + Succinic semialdehyde → 2 H+ + NADPH + Succinate | cytosol | 1.2.1.79 | WP_013834856.1 | -
Acetylornithine deacetylase | N2-Acetyl-L-ornithine + H2O → Acetate + Ornithine | cytosol | 3.5.1.16 | - | -
Ornithine carbamoyltransferase | Carbamoyl phosphate + Ornithine ⇌ L-Citrulline + H+ + Phosphate | cytosol | 2.1.3.3 | WP_041435788.1 | -
Argininosuccinate synthase | L-Aspartate + ATP + L-Citrulline → AMP + N(omega)-(L-Arginino)succinate + H+ + Diphosphate | cytosol | 6.3.4.5 | WP_013835227.1 | -
Argininosuccinate lyase | N(omega)-(L-Arginino)succinate ⇌ L-Arginine + Fumarate | cytosol | 4.3.2.1 | WP_013836160.1 | -
Arginine decarboxylase | L-Arginine + H+ → Agmatine + CO2 | cytosol | 4.1.1.19 | WP_013835985.1 | -
Agmatinase | Agmatine + H2O → Putrescine + Urea | cytosol | 3.5.3.11 | - | -
Spermidine synthase | S-Adenosylmethioninamine + Putrescine → 5-Methylthioadenosine + H+ + Spermidine | cytosol | 2.5.1.16 | WP_013834670.1 | -
Methylthioadenosine nucleosidase | 5-Methylthioadenosine + H2O → 5-Methylthio-D-ribose + Adenine | cytosol | 3.2.2.9 | WP_013834578.1 | -
Ornithine transaminase | 2-Oxoglutarate + Ornithine → L-Glutamate + L-Glutamate 5-semialdehyde | cytosol | 2.6.1.13 | WP_013835847.1 | -
Adenosylmethionine decarboxylase | S-Adenosyl-L-methionine + H+ → S-Adenosylmethioninamine + CO2 | cytosol | 4.1.1.50 | WP_013834669.1 | -
Aminopeptidase (pro-gly) | H2O + L-Prolinylglycine → Glycine + L-Proline | cytosol | - | WP_013834912.1 or WP_013835968.1 | -
Carbamoyl-phosphate synthase (glutamine-hydrolysing) | 2 ATP + L-Glutamine + H2O + Bicarbonate → 2 ADP + Carbamoyl phosphate + L-Glutamate + 2 H+ + Phosphate | cytosol | 6.3.5.5 | WP_013835597.1 or WP_013835598.1 or (WP_013835597.1 and WP_013835598.1) | -